EMBL GEMs Lysinibacillus massiliensis 4400831 CIP 108448 CCUG 49529: Cofactor and Prosthetic Group Biosynthesis
Organism: Lysinibacillus massiliensis 4400831 CIP 108448 CCUG 49529
97 reactions and 95 genes.
The model file names no subsystems; reactions are grouped by the subsystem or pathway that their identifiers have in BiGG, VMH, KEGG or MetaCyc, so a group may be only a fragment of its pathway.

1. Acyl-carrier protein synthase (ACPS1), EC 2.7.8.7
   Apoprotein + CoA → Acyl carrier protein + H+ + Adenosine 3',5'-bisphosphate  (cytosol)
   Genes: WP_036172866.1

2. 4-amino-4-deoxychorismate synthase (ADCS), EC 2.6.1.85
   Chorismate + L-Glutamine → 4-amino-4-deoxychorismate + L-Glutamate  (cytosol)
   Genes: WP_036178497.1

3. 4-aminobenzoate synthase (ADCL), EC 4.1.3.38
   4-amino-4-deoxychorismate → 4-Aminobenzoate + H+ + Pyruvate  (cytosol)
   Genes: WP_036178497.1 or WP_036179557.1 or WP_052126130.1

4. 1-deoxy-D-xylulose 5-phosphate synthase (DXPS), EC 2.2.1.7
   Glyceraldehyde 3-phosphate + H+ + Pyruvate → CO2 + 1-deoxy-D-xylulose 5-phosphate  (cytosol)
   Genes: WP_036173387.1

5. 1-deoxy-D-xylulose reductoisomerase (DXPRIi), EC 1.1.1.267
   1-deoxy-D-xylulose 5-phosphate + H+ + NADPH → 2-C-methyl-D-erythritol 4-phosphate + NADP+  (cytosol)
   Genes: WP_036171556.1

6. 2-C-methyl-D-erythritol 4-phosphate cytidylyltransferase (MEPCT), EC 2.7.7.60
   2-C-methyl-D-erythritol 4-phosphate + CTP + H+ → 4-(cytidine 5'-diphospho)-2-C-methyl-D-erythritol + Diphosphate  (cytosol)
   Genes: WP_036172383.1

7. 4-(cytidine 5'-diphospho)-2-C-methyl-D-erythritol kinase (CDPMEK), EC 2.7.1.148
   4-(cytidine 5'-diphospho)-2-C-methyl-D-erythritol + ATP → 2-phospho-4-(cytidine 5'-diphospho)-2-C-methyl-D-erythritol + ADP + H+  (cytosol)
   Genes: WP_036179636.1

8. 2-C-methyl-D-erythritol 2,4-cyclodiphosphate synthase (MECDPS), EC 4.6.1.12
   2-phospho-4-(cytidine 5'-diphospho)-2-C-methyl-D-erythritol → 2-C-methyl-D-erythritol 2,4-cyclodiphosphate + CMP  (cytosol)
   Genes: WP_036172557.1

9. 2C-methyl-D-erythritol 2,4 cyclodiphosphate dehydratase (MECDPDH2)
   2-C-methyl-D-erythritol 2,4-cyclodiphosphate + NADH → 1-hydroxy-2-methyl-2-(E)-butenyl 4-diphosphate + H2O + NAD+  (cytosol)
   Genes: WP_036173619.1

10. 1-hydroxy-2-methyl-2-(E)-butenyl 4-diphosphate reductase (dmpp) (DMPPS), EC 1.17.1.2
   H+ + 1-hydroxy-2-methyl-2-(E)-butenyl 4-diphosphate + NADH → Dimethylallyl diphosphate + H2O + NAD+  (cytosol)
   Genes: WP_036176966.1 or WP_036180181.1

11. Dimethylallyltranstransferase (DMATT), EC 2.5.1.1
   Dimethylallyl diphosphate + Isopentenyl diphosphate → Geranyl diphosphate + Diphosphate  (cytosol)
   Genes: WP_036173389.1 or WP_036175216.1

12. Geranyltranstransferase (GRTT), EC 2.5.1.10
   Geranyl diphosphate + Isopentenyl diphosphate → Farnesyl diphosphate + Diphosphate  (cytosol)
   Genes: WP_036173389.1 or WP_036175216.1

13. Heme O synthase (HEMEOS), EC 2.5.1.-
   Farnesyl diphosphate + H2O + Protoheme → Heme O + Diphosphate  (cytosol)
   Genes: WP_036171970.1

14. Octaprenyl pyrophosphate synthase (OCTDPS), EC 2.5.1.90
   Farnesyl diphosphate + 5 Isopentenyl diphosphate → All-trans-Octaprenyl diphosphate + 5 Diphosphate  (cytosol)

15. 1,4-dihydroxy-2-naphthoate octaprenyltransferase (DHNAOT)
   1,4-Dihydroxy-2-naphthoate + All-trans-Octaprenyl diphosphate → 2-Demethylmenaquinone 8 + CO2 + H+ + Diphosphate  (cytosol)

16. S-adenosylmethione:2-demethylmenaquinone methyltransferase (AMMQT8_2)
   2-Demethylmenaquinone 8 + S-Adenosyl-L-methionine → S-Adenosyl-L-homocysteine + H+ + Menaquinone 8  (cytosol)
   Genes: WP_036178615.1

17. 1-hydroxy-2-methyl-2-(E)-butenyl 4-diphosphate reductase (ipdp) (IPDPS), EC 1.17.1.2
   H+ + 1-hydroxy-2-methyl-2-(E)-butenyl 4-diphosphate + NADH → H2O + Isopentenyl diphosphate + NAD+  (cytosol)
   Genes: WP_036176966.1 or WP_036180181.1

18. Pyridoxine 5'-phosphate synthase (PDX5PS)
   1-deoxy-D-xylulose 5-phosphate + NAD+ + O-Phospho-4-hydroxy-L-threonine → CO2 + H+ + 2 H2O + NADH + Pyridoxine 5'-phosphate + Phosphate  (cytosol)

19. Pyridoxine 5'-phosphate oxidase (PDX5POi), EC 1.4.3.5
   O2 + Pyridoxine 5'-phosphate → Hydrogen peroxide + Pyridoxal 5'-phosphate  (cytosol)
   Genes: WP_036172704.1

20. Alanine transaminase (ALATA_L2)
   L-Alanine + Pyridoxal 5'-phosphate → Pyridoxamine 5'-phosphate + Pyruvate  (cytosol)

21. Hypothetical enyme (HYPOE), EC 3.1.3.74
   H2O + Pyridoxamine 5'-phosphate → Phosphate + Pyridoxamine  (cytosol)
   Genes: WP_036178112.1

22. Pyridoxamine kinase (PYDAMK), EC 2.7.1.35
   ATP + Pyridoxamine → ADP + H+ + Pyridoxamine 5'-phosphate  (cytosol)

23. Pyridoxamine 5'-phosphate oxidase (PYAM5PO), EC 1.4.3.5
   H2O + O2 + Pyridoxamine 5'-phosphate → Hydrogen peroxide + Ammonium + Pyridoxal 5'-phosphate  (cytosol)
   Genes: WP_036172704.1

24. Dihydrofolate synthase (DHFS), EC 6.3.2.17
   ATP + Dihydropteroate + L-Glutamate → ADP + 7,8-Dihydrofolate + H+ + Phosphate  (cytosol)
   Genes: WP_036176835.1

25. Dihydrofolate reductase (DHFR), EC 1.5.1.3
   7,8-Dihydrofolate + H+ + NADPH ⇌ NADP+ + 5,6,7,8-Tetrahydrofolate  (cytosol)
   Genes: WP_036175498.1 or WP_036178974.1

26. Glutamyl-tRNA synthetase (GLUTRS), EC 6.1.1.24
   ATP + L-Glutamate + TRNA (Glu) → AMP + L-Glutamyl-tRNA(Glu) + Diphosphate  (cytosol)
   Genes: WP_036172385.1

27. Glutamyl-tRNA reductase (GLUTRR), EC 1.2.1.70
   L-Glutamyl-tRNA(Glu) + H+ + NADPH → L-Glutamate 1-semialdehyde + NADP+ + TRNA (Glu)  (cytosol)
   Genes: WP_036176859.1

28. Glutamate-1-semialdehyde aminotransferase (G1SAT), EC 5.4.3.8
   L-Glutamate 1-semialdehyde ⇌ 5-Amino-4-oxopentanoate  (cytosol)
   Genes: WP_036176843.1 or WP_036177965.1

29. Porphobilinogen synthase (PPBNGS), EC 4.2.1.24
   2 5-Amino-4-oxopentanoate → H+ + 2 H2O + Porphobilinogen  (cytosol)
   Genes: WP_036176846.1

30. Hydroxymethylbilane synthase (HMBS), EC 4.3.1.8
   H2O + 4 Porphobilinogen → Hydroxymethylbilane + 4 Ammonium  (cytosol)
   Genes: WP_036176852.1

31. Uroporphyrinogen-III synthase (UPP3S), EC 4.2.1.75
   Hydroxymethylbilane → H2O + Uroporphyrinogen III  (cytosol)
   Genes: WP_036176849.1

32. Uroporphyrinogen decarboxylase (uroporphyrinogen III) (UPPDC1), EC 4.1.1.37
   4 H+ + Uroporphyrinogen III → 4 CO2 + Coproporphyrinogen III  (cytosol)
   Genes: WP_036175782.1

33. Coproporphyrinogen oxidase (O2 required) (CPPPGO), EC 1.3.3.3
   Coproporphyrinogen III + 2 H+ + O2 → 2 CO2 + 2 H2O + Protoporphyrinogen IX  (cytosol)
   Genes: WP_036175842.1 or WP_036176046.1

34. Protoporphyrinogen oxidase (aerobic) (PPPGO), EC 1.3.3.4
   1.5 O2 + Protoporphyrinogen IX → 3 H2O + Protoporphyrin  (cytosol)
   Genes: WP_036171265.1 or WP_036175776.1

35. Ferrochelatase (FCLT), EC 4.99.1.1
   Fe2+ + Protoporphyrin → 2 H+ + Protoheme  (cytosol)

36. O-Phospho-4-hydroxy-L-threonine:2-oxoglutarate aminotransferase (OHPBAT), EC 2.6.1.52
   L-Glutamate + 2-Oxo-3-hydroxy-4-phosphobutanoate ⇌ 2-Oxoglutarate + O-Phospho-4-hydroxy-L-threonine  (cytosol)

37. Aspartate 1-decarboxylase (ASP1DC), EC 4.1.1.15
   L-Aspartate + H+ → Beta-Alanine + CO2  (cytosol)
   Genes: WP_036176721.1

38. Pantothenate synthase (PANTS), EC 6.3.2.1
   Beta-Alanine + ATP + (R)-Pantoate → AMP + H+ + (R)-Pantothenate + Diphosphate  (cytosol)
   Genes: WP_036176723.1

39. Pantothenate kinase (PNTK), EC 2.7.1.33
   ATP + (R)-Pantothenate → D-4'-Phosphopantothenate + ADP + H+  (cytosol)
   Genes: WP_036176644.1 or WP_036179544.1

40. Phosphopantothenate-cysteine ligase (PPNCL2), EC 6.3.2.5
   D-4'-Phosphopantothenate + CTP + L-Cysteine → N-((R)-4-Phosphopantothenoyl)-L-cysteine + CMP + H+ + Diphosphate  (cytosol)
   Genes: WP_036176634.1

41. Phosphopantothenoylcysteine decarboxylase (PPCDC), EC 4.1.1.36
   N-((R)-4-Phosphopantothenoyl)-L-cysteine + H+ → CO2 + Pantetheine 4'-phosphate  (cytosol)
   Genes: WP_036176634.1 or WP_084077585.1

42. Pantetheine-phosphate adenylyltransferase (PTPATi), EC 2.7.7.3
   ATP + H+ + Pantetheine 4'-phosphate → Dephospho-CoA + Diphosphate  (cytosol)
   Genes: WP_036171922.1

43. Dephospho-CoA kinase (DPCOAK), EC 2.7.1.24
   ATP + Dephospho-CoA → ADP + CoA + H+  (cytosol)
   Genes: WP_036173931.1

44. Cobinamide adenyltransferase (CBIAT), EC 2.5.1.17
   ATP + Cobinamide + H+ ⇌ Adenosyl cobinamide + Inorganic triphosphate  (cytosol)
   Genes: WP_036170799.1

45. Cob(I)alamin adenosyltransferase (CBLAT), EC 2.5.1.17
   ATP + Cob(I)alamin + H+ ⇌ Adenosylcobalamin + Inorganic triphosphate  (cytosol)
   Genes: WP_036170799.1

46. Cobinamide adenyltransferase (CBIAT_DELETE)
   ATP + Cobinamide + H2O → Adenosyl cobinamide + Phosphate + Diphosphate  (cytosol)
   Genes: WP_036170799.1

47. Cob(I)alamin adenosyltransferase (CBLAT_DELETE), EC 2.5.1.17
   ATP + Cob(I)alamin + H2O → Adenosylcobalamin + Phosphate + Diphosphate  (cytosol)
   Genes: WP_036170799.1

48. Chorismate pyruvate lyase (CHRPL), EC 4.1.3.40
   Chorismate → 4-Hydroxybenzoate + Pyruvate  (cytosol)
   Genes: WP_036171075.1

49. Cyclic pyranopterin monophosphate synthase (CPMPS), EC 4.1.99.18
   GTP + H2O → Cyclic pyranopterin monophosphate + Diphosphate  (cytosol)
   Genes: WP_036179862.1 and WP_036179882.1

50. Molybdopterin synthase (MPTS)
   Cyclic pyranopterin monophosphate + Cu2+ + 2 MoaD Protein with thiocarboxylate → 5 H+ + 2 MoaD Protein with carboxylate + Molybdopterin  (cytosol)
   Genes: WP_036179875.1 and WP_036179877.1

51. Molybdopterin synthase sulfurylase (MPTSS)
   ATP + H+ + MoaD Protein with carboxylate → MoaD Protein with bound AMP + Diphosphate  (cytosol)

52. MoaD sulfuration (nadh, assumed) (MOADSUx)
   IscS with bound sulfur + MoaD Protein with bound AMP + NADH → AMP + IscS sulfur acceptor protein + MoaD Protein with thiocarboxylate + NAD+  (cytosol)
   Genes: WP_036179877.1 and WP_036180349.1

53. ISC Cysteine desulfuration (ICYSDS)
   L-Cysteine + IscS sulfur acceptor protein → L-Alanine + IscS with bound sulfur  (cytosol)
   Genes: WP_036180349.1

54. Molybdopterin adenylyltransferase (MPTAT), EC 2.7.7.75
   ATP + H+ + Molybdopterin → Adenylated molybdopterin + Diphosphate  (cytosol)
   Genes: WP_036179879.1

55. Molybdenum cofactor synthase (MOCOS)
   2 H+ + Molybdate + Adenylated molybdopterin → AMP + Cu2+ + H2O + Molybdenum cofactor  (cytosol)
   Genes: WP_036179872.1

56. Molybdopterin cytidine dinucleotide synthase (MOCDS)
   CTP + H+ + Molybdenum cofactor → Molybdopterin cytosine dinucleotide + Diphosphate  (cytosol)

57. 3,4-Dihydroxy-2-butanone-4-phosphate synthase (DB4PS), EC 4.1.99.12
   D-Ribulose 5-phosphate → 3,4-dihydroxy-2-butanone 4-phosphate + Formate + H+  (cytosol)
   Genes: WP_036177914.1 or WP_036178029.1

58. Riboflavin synthase (RBFSa), EC 2.5.1.78
   4-(1-D-Ribitylamino)-5-aminouracil + 3,4-dihydroxy-2-butanone 4-phosphate → 6,7-Dimethyl-8-(1-D-ribityl)lumazine + 2 H2O + Phosphate  (cytosol)
   Genes: WP_036177994.1 and WP_036177996.1

59. Riboflavin synthase (RBFSb), EC 2.5.1.9
   2 6,7-Dimethyl-8-(1-D-ribityl)lumazine → 4-(1-D-Ribitylamino)-5-aminouracil + Riboflavin  (cytosol)
   Genes: WP_036177994.1 or (WP_036177994.1 and WP_036177996.1)

60. Riboflavin kinase (RBFK), EC 2.7.1.26
   ATP + Riboflavin → ADP + FMN + H+  (cytosol)
   Genes: WP_036171522.1

61. FMN adenylyltransferase (FMNAT), EC 2.7.7.2
   ATP + FMN + H+ → FAD + Diphosphate  (cytosol)
   Genes: WP_036171522.1

62. FMN reductase (FMNRx), EC 1.5.1.42
   FMN + H+ + NADH → Reduced FMN + NAD+  (cytosol)
   Genes: WP_036175230.1 or WP_036177924.1 or WP_052126310.1

63. FMN reductase (FMNRx2), EC 1.5.1.39
   FMN + H+ + NADPH → Reduced FMN + NADP+  (cytosol)
   Genes: WP_036175230.1 or WP_052126310.1

64. Erythrose 4-phosphate dehydrogenase (E4PD), EC 1.2.1.72
   D-Erythrose 4-phosphate + H2O + NAD+ ⇌ 4-Phospho-D-erythronate + 2 H+ + NADH  (cytosol)
   Genes: WP_036175676.1

65. Erythronate 4-phosphate (4per) dehydrogenase (PERD), EC 1.1.1.290
   4-Phospho-D-erythronate + NAD+ ⇌ H+ + NADH + 2-Oxo-3-hydroxy-4-phosphobutanoate  (cytosol)

66. GTP cyclohydrolase I (GTPCI), EC 3.5.4.16
   GTP + H2O → 2-Amino-4-hydroxy-6-(erythro-1,2,3-trihydroxypropyl)dihydropteridine triphosphate + Formate + H+  (cytosol)
   Genes: WP_036175115.1 or WP_036179932.1 or WP_052126178.1

67. Dihydroneopterin triphosphate pyrophosphatase (DNTPPA), EC 3.6.1.67
   2-Amino-4-hydroxy-6-(erythro-1,2,3-trihydroxypropyl)dihydropteridine triphosphate + H2O → Dihydroneopterin monophosphate + H+ + Diphosphate  (cytosol)
   Genes: WP_036174038.1 or WP_036175408.1 or WP_036177070.1 or WP_036179060.1

68. Dihydroneopterin monophosphate dephosphorylase (DNMPPA), EC 3.6.1.-
   Dihydroneopterin monophosphate + H2O → Dihydroneopterin + Phosphate  (cytosol)
   Genes: WP_036174038.1 or WP_036177070.1 or WP_036178340.1 or WP_036179060.1

69. GTP cyclohydrolase II (25drapp) (GTPCII2), EC 3.5.4.25
   GTP + 3 H2O → 2,5-Diamino-6-(ribosylamino)-4-(3H)-pyrimidinone 5'-phosphate + Formate + 2 H+ + Diphosphate  (cytosol)
   Genes: WP_036177914.1

70. Diaminohydroxyphosphoribosylaminopryrimidine deaminase (25drapp) (DHPPDA2), EC 3.5.4.26
   2,5-Diamino-6-(ribosylamino)-4-(3H)-pyrimidinone 5'-phosphate + H+ + H2O → 5-Amino-6-(5'-phosphoribosylamino)uracil + Ammonium  (cytosol)
   Genes: WP_036177915.1

71. 5-amino-6-(5-phosphoribosylamino)uracil reductase (APRAUR), EC 1.1.1.193
   5-Amino-6-(5'-phosphoribosylamino)uracil + H+ + NADPH → 5-Amino-6-(5'-phosphoribitylamino)uracil + NADP+  (cytosol)
   Genes: WP_036177915.1

72. Pyrimidine phosphatase (PMDPHT), EC 3.1.3.-
   5-Amino-6-(5'-phosphoribitylamino)uracil + H2O → 4-(1-D-Ribitylamino)-5-aminouracil + Phosphate  (cytosol)

73. GTP diphosphokinase (GTPDPK), EC 2.7.6.5
   ATP + GTP → AMP + Guanosine 3'-diphosphate 5'-triphosphate + H+  (cytosol)
   Genes: WP_036176514.1 or WP_036180019.1

74. Guanosine 3'-diphosphate 5'-triphosphate 3'-diphosphatase (GDPTPDP), EC 3.1.7.2
   Guanosine 3'-diphosphate 5'-triphosphate + H2O → GTP + Diphosphate  (cytosol)

75. Hydroxyethylthiazole kinase (HETZK), EC 2.7.1.50
   4-Methyl-5-(2-hydroxyethyl)-thiazole + ATP → 4-Methyl-5-(2-phosphoethyl)-thiazole + ADP + H+  (cytosol)
   Genes: WP_036172504.1

76. Thiamine-phosphate diphosphorylase (TMPPP), EC 2.5.1.3
   2-Methyl-4-amino-5-hydroxymethylpyrimidine diphosphate + 4-Methyl-5-(2-phosphoethyl)-thiazole + H+ → Diphosphate + Thiamin monophosphate  (cytosol)
   Genes: WP_036172506.1 or WP_052126027.1

77. Thiamine-phosphate kinase (TMPK), EC 2.7.4.16
   ATP + Thiamin monophosphate → ADP + Thiamine diphosphate  (cytosol)

78. Thiamin pyrophosphatase (TDP), EC 3.6.1.15
   H2O + Thiamine diphosphate → H+ + Phosphate + Thiamin monophosphate  (cytosol)
   Genes: WP_036179767.1

79. Acidphosphatase (THMDP), EC 3.1.3.2
   2 H2O + Thiamine diphosphate → H+ + 2 Phosphate + Thiamin  (cytosol)

80. Hydroxymethylpyrimidine kinase (ATP) (HMPK1), EC 2.7.1.49
   4-Amino-5-hydroxymethyl-2-methylpyrimidine + ATP → 4-Amino-2-methyl-5-phosphomethylpyrimidine + ADP + H+  (cytosol)
   Genes: WP_036172506.1 or WP_036175130.1 or WP_036180303.1

81. Phosphomethylpyrimidine kinase (PMPK), EC 2.7.4.7
   4-Amino-2-methyl-5-phosphomethylpyrimidine + ATP → 2-Methyl-4-amino-5-hydroxymethylpyrimidine diphosphate + ADP  (cytosol)
   Genes: WP_036171109.1 or WP_036172506.1 or WP_036175130.1 or WP_036180303.1

82. 2-Methyl-4-amino-5-hydroxymethylpyrimidine diphosphatase (2MAHMP)
   2-Methyl-4-amino-5-hydroxymethylpyrimidine diphosphate + H2O → 4-Amino-2-methyl-5-phosphomethylpyrimidine + H+ + Phosphate  (cytosol)
   Genes: WP_036179767.1

83. Isochorismate synthase (ICHORS), EC 5.4.4.2
   Chorismate ⇌ Isochorismate  (cytosol)
   Genes: WP_036180684.1

84. 3-methyl-2-oxobutanoate hydroxymethyltransferase (MOHMT), EC 2.1.2.11
   3-Methyl-2-oxobutanoate + H2O + 5,10-Methylenetetrahydrofolate → 2-Dehydropantoate + 5,6,7,8-Tetrahydrofolate  (cytosol)
   Genes: WP_036176725.1

85. 2-dehydropantoate 2-reductase (DPR), EC 1.1.1.169
   2-Dehydropantoate + H+ + NADPH → NADP+ + (R)-Pantoate  (cytosol)
   Genes: WP_036171902.1 or WP_036175190.1 or WP_036175209.1 or WP_036175500.1

86. NAD diphosphatase (NADDP), EC 3.6.1.9
   H2O + NAD+ → AMP + 2 H+ + NMN  (cytosol)
   Genes: WP_036174953.1

87. Nicotinamide-nucleotide adenylyltransferase (NMNAT), EC 2.7.7.18
   ATP + H+ + NMN → NAD+ + Diphosphate  (cytosol)
   Genes: WP_036176076.1

88. NAD kinase (NADK), EC 2.7.1.23
   ATP + NAD+ → ADP + H+ + NADP+  (cytosol)
   Genes: WP_036176517.1

89. NAD synthase (nh3) (NADS1), EC 6.3.1.5
   ATP + Deamino-NAD+ + Ammonium → AMP + H+ + NAD+ + Diphosphate  (cytosol)
   Genes: WP_036176304.1 or WP_036180347.1

90. Nicotinamidase (NNAM), EC 3.5.1.19
   H2O + Nicotinamide → Nicotinate + Ammonium  (cytosol)
   Genes: WP_036171061.1

91. Ribosylnicotinamide kinase (RNMK), EC 2.7.1.22
   ATP + N Ribosylnicotinamide C11H15N2O5 → ADP + H+ + NMN  (cytosol)
   Genes: WP_036175151.1

92. O-succinylbenzoate-CoA synthase (SUCBZS), EC 4.2.1.113
   2-Succinyl-6-hydroxy-2,4-cyclohexadiene-1-carboxylate → H2O + O-Succinylbenzoate  (cytosol)
   Genes: WP_036177407.1

93. O-succinylbenzoate-CoA ligase (SUCBZL), EC 6.2.1.26
   ATP + CoA + O-Succinylbenzoate → AMP + Diphosphate + O-Succinylbenzoyl-CoA  (cytosol)
   Genes: WP_036179761.1

94. Naphthoate synthase (NPHS), EC 4.1.3.36
   O-Succinylbenzoyl-CoA → CoA + 1,4-Dihydroxy-2-naphthoate  (cytosol)
   Genes: WP_036179760.1

95. Formaldehyde dehydrogenase (FALDH2), EC 1.1.1, 1.1.1.284
   Hydroxymethylglutathione + NAD+ ⇌ S-Formylglutathione + H+ + NADH  (cytosol)
   Genes: WP_036179331.1

96. S-Formylglutathione hydralase (SFGTHi), EC 3.1.2.12
   S-Formylglutathione + H2O → Formate + Reduced glutathione + H+  (cytosol)
   Genes: WP_036179334.1

97. Formaldehyde glutathione ligase (spontaneous) (FALGTHLs), EC 4.4.1.22
   Formaldehyde + Reduced glutathione ⇌ Hydroxymethylglutathione  (cytosol)
   Genes: none (spontaneous)